# Proteasome - Globicephala melas (long-finned pilot whale)
KEGG pathway gmf03050
Organism: Globicephala melas (long-finned pilot whale) (Eukaryotes > Animals > Mammals > Artiodactyla)
Genes are placed on KEGG's reference pathway by orthology. The organism may not use every step.
Class: Genetic Information Processing > Folding, sorting and degradation

Genes
* PSMA1 (115839595): 20S proteasome subunit alpha 6 [K02725; EC 3.4.25.1]
* PSMA2 (115860921): 20S proteasome subunit alpha 2 [K02726; EC 3.4.25.1]
* PSMA3 (115852341): 20S proteasome subunit alpha 7 [K02727; EC 3.4.25.1]
* PSMA4 (115862746): 20S proteasome subunit alpha 3 [K02728; EC 3.4.25.1]
* PSMA5 (115859689): 20S proteasome subunit alpha 5 [K02729; EC 3.4.25.1]
* PSMA6 (115852217): 20S proteasome subunit alpha 1 [K02730; EC 3.4.25.1]
* PSMA7 (115844518): (RefSeq) proteasome subunit alpha type-7 [K02731; EC 3.4.25.1]
* PSMA8 (115863550): (RefSeq) proteasome subunit alpha-type 8 isoform X2 [K02731; EC 3.4.25.1]
* PSMB1 (115851218): 20S proteasome subunit beta 6 [K02732; EC 3.4.25.1]
* PSMB10 (115856920): 20S proteasome subunit beta 10 [K02733; EC 3.4.25.1]
* PSMB2 (115860079): 20S proteasome subunit beta 4 [K02734; EC 3.4.25.1]
* PSMB3 (115843784): 20S proteasome subunit beta 3 [K02735; EC 3.4.25.1]
* PSMB4 (115847007): 20S proteasome subunit beta 7 [K02736; EC 3.4.25.1]
* PSMB5 (115852116): 20S proteasome subunit beta 5 [K02737; EC 3.4.25.1]
* PSMB6 (115856147): 20S proteasome subunit beta 1 [K02738; EC 3.4.25.1]
* PSMB7 (115854491): 20S proteasome subunit beta 2 [K02739; EC 3.4.25.1]
* PSMB8 (115844184): 20S proteasome subunit beta 8 [K02740; EC 3.4.25.1]
* PSMB9 (115844187): 20S proteasome subunit beta 9 [K02741; EC 3.4.25.1]
* PSMD2 (115856055): 26S proteasome regulatory subunit N1 [K03028]
* PSMD4 (115846979): 26S proteasome regulatory subunit N10 [K03029]
* PSMD14 (115851019): 26S proteasome regulatory subunit N11 [K03030]
* PSMD8 (115862482): 26S proteasome regulatory subunit N12 [K03031]
* PSMD1 (115863331): 26S proteasome regulatory subunit N2 [K03032]
* PSMD3 (115843819): 26S proteasome regulatory subunit N3 [K03033]
* PSMD12 (115845454): 26S proteasome regulatory subunit N5 [K03035]
* PSMD11 (115856106): 26S proteasome regulatory subunit N6 [K03036]
* PSMD6 (115859054): 26S proteasome regulatory subunit N7 [K03037]
* PSMD7 (115856875): 26S proteasome regulatory subunit N8 [K03038]
* PSMD13 (115849541): 26S proteasome regulatory subunit N9 [K03039]
* PSMC2 (115840881): 26S proteasome regulatory subunit T1 [K03061]
* PSMC1 (115867338): 26S proteasome regulatory subunit T2 [K03062]
* PSMC4 (115862437): 26S proteasome regulatory subunit T3 [K03063]
* PSMC6 (115852296): 26S proteasome regulatory subunit T4 [K03064]
* PSMC3 (115857464): 26S proteasome regulatory subunit T5 [K03065]
* PSMC5 (115845469): 26S proteasome regulatory subunit T6 [K03066]
* IFNG (115858733): (RefSeq) interferon gamma [K04687]
* ADRM1 (115844479): 26S proteasome regulatory subunit N13 [K06691]
* PSME1 (115852140): proteasome activator subunit 1 (PA28 alpha) [K06696]
* PSME3 (115843570): proteasome activator subunit 3 (PA28 gamma) [K06698]
* PSME4 (115863962): proteasome activator subunit 4 [K06699]
* PSMF1 (115839382): proteasome inhibitor subunit 1 (PI31) [K06700]
* SEM1 (115853675): (RefSeq) 26S proteasome complex subunit SEM1 isoform X1 [K10881]
* PSMB11 (115851990): 20S proteasome subunit beta 11 [K11598; EC 3.4.25.1]
* POMP (115866757): proteasome maturation protein [K11599]
